Organism: Lotus japonicus
Source: MapMan bin assignment (MapMan store resource 543)

Genes assigned to this bin (1):
- lotjagi2g1v0292900

MapMan bin: Coenzyme metabolism > tetrahydrofolate metabolism > bifunctional dihydropterin diphosphokinase and dihydropteroate synthase
Identifier: 7.5.3
Parent bin: Coenzyme metabolism > tetrahydrofolate metabolism
